Paramecium bursaria Chlorella virus CVR-1

Carbohydrate-active enzymes of this genome, by CAZy family (locus or protein name [GenBank protein]).
Taxonomy ID: 1278250
Lineage: Viruses; Varidnaviria; Bamfordvirae; Nucleocytoviricota; Megaviricetes; Algavirales; Phycodnaviridae; Chlorovirus; unclassified Chlorovirus
Glycoside Hydrolases (GH) in 4 proteins; GlycosylTransferases (GT) in 5 proteins; Polysaccharide Lyases (PL) in 3 proteins; Auxiliary Activitys (AA) in 1 proteins; Carbohydrate-Binding Modules (CBM) in 2 proteins

GH16 (1): PBCVCVR1_174L (Cvr-1_174L) [AGE52088.1]
GH18 (1): PBCVCVR1_109R (Cvr-1_109R) [AGE52062.1]
GH46 (1): PBCVCVR1_121R (Cvr-1_121R) [AGE52065.1]
GT2 (4): PBCVCVR1_225R (Cvr-1_225R) [AGE52109.1]; PBCVCVR1_545R (Cvr-1_545R) [AGE52214.1]; PBCVCVR1_157L (Cvr-1_157L) [AGE52080.1]; PBCVCVR1_176R (Cvr-1_176R) [AGE52089.1]
GT114 (1): PBCVCVR1_020L (Cvr-1_020L) [AGE52037.1]
PL14 (3): PBCVCVR1_160R (Cvr-1_160R) [AGE52081.1]; PBCVCVR1_305R (Cvr-1_305R) [AGE52136.1]; PBCVCVR1_335R (Cvr-1_335R) (fragment) [AGE52144.1]
AA15+CBM14 (1): PBCVCVR1_839R (Cvr-1_839R) [AGE52315.1]
CBM2+GH18 (1): PBCVCVR1_948R (Cvr-1_948R) [AGE52349.1]